Thiamine metabolism - Vagococcus zengguangii
KEGG pathway vao00730
Organism: Vagococcus zengguangii (Prokaryotes > Bacteria > Bacilli > Vagococcus)
Genes are placed on KEGG's reference pathway by orthology. The organism may not use every step.
Only part of this genome's gene assignments is listed here.
Class: Metabolism > Metabolism of cofactors and vitamins

Reactions:
- Adenylyl-[sulfur-carrier protein] => Thiocarboxy-[sulfur-carrier protein]. [Enzyme]-S-sulfanylcysteine + Adenylyl-[sulfur-carrier protein] + Reduced acceptor <=> AMP + Thiocarboxy-[sulfur-carrier protein] + [Enzyme]-cysteine + Acceptor (R07461, EC 2.8.1.4). Catalysed by tRNA uracil 4-sulfurtransferase: thiI (FA707_09000).
- Thiamin monophosphate => Thiamine. Thiamin monophosphate + H2O <=> Thiamine + Orthophosphate (R02135, EC 3.1.3.100). Catalysed by ribosome biogenesis GTPase / thiamine phosphate phosphatase: rsgA (FA707_06775).
- Thiamin diphosphate => Thiamin monophosphate. Thiamin diphosphate + H2O <=> Thiamin monophosphate + Orthophosphate (R00615, EC 3.6.1.-). Catalysed by ribosome biogenesis GTPase / thiamine phosphate phosphatase: rsgA.
- Thiamin diphosphate => Thiamin triphosphate. Thiamin diphosphate + ADP <=> Thiamin triphosphate + AMP (R11319, EC 2.7.4.3). Catalysed by adenylate kinase: FA707_00415.
